Organism: Burkholderia paludis. Proteins placed by automatic annotation (unreviewed entries).

Sub-pathway: L-tryptophan from chorismate
Step 1 of 5: anthranilate synthase (EC 4.1.3.27). Genes: trpE (BPA30113_07265, A0A6J5F3G7)
  chorismate + L-glutamine = anthranilate + pyruvate + L-glutamate + H(+) [RHEA:21732]
Step 2 of 5: anthranilate phosphoribosyltransferase (EC 2.4.2.18). Genes: trpD (BPA30113_07263, A0A6J5F4M9)
  N-(5-phospho-beta-D-ribosyl)anthranilate + diphosphate = 5-phospho-alpha-D-ribose 1-diphosphate + anthranilate [RHEA:11768]
Step 3 of 5: phosphoribosylanthranilate isomerase (EC 5.3.1.24). Genes: trpF (BPA30113_00107, A0A6J5DCB2)
  N-(5-phospho-beta-D-ribosyl)anthranilate = 1-(2-carboxyphenylamino)-1-deoxy-D-ribulose 5-phosphate [RHEA:21540]
Step 4 of 5: indole-3-glycerol-phosphate synthase (EC 4.1.1.48). Genes: trpC (BPA30113_07262, A0A6J5F8C3)
  1-(2-carboxyphenylamino)-1-deoxy-D-ribulose 5-phosphate + H(+) = (1S,2R)-1-C-(indol-3-yl)glycerol 3-phosphate + CO2 + H2O [RHEA:23476]
Step 5 of 5: tryptophan synthase (EC 4.2.1.20). Genes: trpB (BPA30113_00108, A0A6J5D9V9), trpA (BPA30113_00110, A0A6J5DD35)
  (1S,2R)-1-C-(indol-3-yl)glycerol 3-phosphate + L-serine = D-glyceraldehyde 3-phosphate + L-tryptophan + H2O [RHEA:10532]

Pathway: L-tryptophan biosynthesis (amino-acid biosynthesis) in Burkholderia paludis.
